Organism: Chlorocebus sabaeus
Source: Rat Genome Database Pathway Ontology annotations
Evidence codes: ISO sequence orthology

Genes annotated directly (19):
- PPAT (phosphoribosyl pyrophosphate amidotransferase): ISO PMID:20005278
- GART (phosphoribosylglycinamide formyltransferase, phosphoribosylglycinamide synthetase, phosphoribosylaminoimidazole synthetase): ISO PMID:12450384
- PRPS1 (phosphoribosyl pyrophosphate synthetase 1): ISO PMID:20005278
- PAICS (phosphoribosylaminoimidazole carboxylase and phosphoribosylaminoimidazolesuccinocarboxamide synthase): ISO PMID:7742366
- GMPS (guanosine monophosphate synthase): ISO PMID:20005278
- TAF9 (TATA-box binding protein associated factor 9): ISO PMID:16167529
- AK1 (adenylate kinase 1): ISO PMID:16167529
- ADSL (adenylosuccinate lyase): ISO PMID:20005278
- ADSS2 (adenylosuccinate synthase 2): ISO PMID:10218106
- PRPS2 (phosphoribosyl pyrophosphate synthetase 2): ISO PMID:20005278
- AK5 (adenylate kinase 5): ISO PMID:16167529
- ADSS1 (adenylosuccinate synthase 1): ISO PMID:10218106
- IMPDH1 (inosine monophosphate dehydrogenase 1): ISO PMID:18295529
- PRPS1L1 (phosphoribosyl pyrophosphate synthetase 1 like 1): ISO PMID:20005278
- AK3 (adenylate kinase 3): ISO PMID:16167529
- AK2 (adenylate kinase 2): ISO PMID:16167529
- ATIC (5-aminoimidazole-4-carboxamide ribonucleotide formyltransferase/IMP cyclohydrolase): ISO PMID:20005278; ISO PMID:9332377
- IMPDH2 (inosine monophosphate dehydrogenase 2): ISO PMID:18295529
- AK4 (adenylate kinase 4): ISO PMID:16167529

Pathway: de novo purine biosynthetic pathway
De novo purine biosynthesis requires ten enzymatic reactions to produce inosine monophosphate (IMP). Both adenine and guanine are then derived from IMP via several reactions. Purines are synthesized as nucleosides, i.e., as bases attached to ribose. Purines can also be created synthetically.
Identifier: PW:0000867
Parent terms: is a purine biosynthetic pathway
